7-cyano-7-deazaguanine biosynthesis in Bacillus cytotoxicus NVH 391-98

Class: Purine metabolism. Proteins placed by automatic annotation (unreviewed entries).

Member: 6-carboxytetrahydropterin synthase (EC 4.1.2.50). Genes: Bcer98_1065 (A7GMN3)
  7,8-dihydroneopterin 3'-triphosphate + H2O = 6-carboxy-5,6,7,8-tetrahydropterin + triphosphate + acetaldehyde + 2 H(+) [RHEA:27966]
Member: 7-carboxy-7-deazaguanine synthase (EC 4.3.99.3). Genes: queE (Bcer98_1066, A7GMN4)
  6-carboxy-5,6,7,8-tetrahydropterin + H(+) = 7-carboxy-7-carbaguanine + NH4(+) [RHEA:27974]
